Antigen Presentation: Folding, assembly and peptide loading of class I MHC

Organism: Mus musculus
Source: Reactome R-MMU-983170

Inferred computationally, by protein orthology, from the curated human pathway; names of forms and residue numbers follow that pathway's proteins.

References, PMID: 15224092, 12495737, 18641646, 19178136, 18926908

Parent pathway: Class I MHC mediated antigen processing & presentation

Steps, following the curated links (steps without a link are placed after those that make their inputs):

1. Interaction of beta-2-microglobulin (B2M) chain with class I HC
Inputs: MHC class I HC:Calnexin/BiP:Erp57 [lumenal side of endoplasmic reticulum membrane] + B2M(21-119) [endoplasmic reticulum lumen]
Outputs: MHC HC:B2M:Erp57 [lumenal side of endoplasmic reticulum membrane] + Chaperones calnexin/BiP [lumenal side of endoplasmic reticulum membrane]
Where:
  MHC class I HC:Calnexin/BiP:Erp57 = complex of monoglucosylated MHC class I HC:Calnexin/BiP, Erp57 (Pdia3)
  monoglucosylated MHC class I HC:Calnexin/BiP = complex of monoglucosylated MHC class I HC, Chaperones calnexin/BiP
  monoglucosylated MHC class I HC = complex of Class I MHC heavy chain (MHC HC), (Glc)1 (GlcNAc)2 (Man)9
  Class I MHC heavy chain (MHC HC) = any of Homologues of HLA class I histocompatibility antigen, Cw-7 alpha chain precursor, Homologues of HLA class I histocompatibility antigen, alpha chain F precursor, H2-M3(25-338), Homologues of class I MHC B7
  Homologues of HLA class I histocompatibility antigen, Cw-7 alpha chain precursor = any of H2-Q10(25-366), H2-Q7(25-366)
  Homologues of HLA class I histocompatibility antigen, alpha chain F precursor = any of H2-M5(22-346), H2-M11(22-346), H2-M1(22-346), H2-M9(22-346), H2-M10.1(22-346), H2-T3(22-346), H2-M3(22-346), H2-T22(22-346), H2-M2(22-346), H2-M10.6(22-346), H2-M10.3(22-346), H2-M10.5(22-346), H2-M10.4(22-346), H2-M10.2(22-346)
  Homologues of class I MHC B7 = any of H2-M5(25-362), H2-M11(25-362), H2-M1(25-362), H2-M9(25-362), H2-M10.1(25-362), H2-T3(25-362), H2-M3(25-362), H2-T22(25-362), H2-M2(25-362), H2-M10.6(25-362), H2-M10.3(25-362), H2-M10.5(25-362), H2-M10.4(25-362), H2-M10.2(25-362)
  (Glc)1 (GlcNAc)2 (Man)9 = N-{alpha-Glc-(1->3)-alpha-Man-(1->2)-alpha-Man-(1->2)-alpha-Man-(1->3)-[alpha-Man-(1->2)-alpha-Man-(1->3)-[alpha-Man-(1->2)-alpha-Man-(1->6)]-alpha-Man-(1->6)]-beta-Man-(1->4)-beta-GlcNAc-(1->4)-beta-GlcNAc}-L-Asn residue
  Chaperones calnexin/BiP = any of CANX, HSPA5
  MHC HC:B2M:Erp57 = complex of B2M(21-119), monoglucosylated MHC class I HC, Erp57 (Pdia3)
References, PMID: 14681859, 2450918, 10064069
Followed by: step 2

2. Formation of peptide loading complex (PLC)
Inputs: BAP31 oligomer [lumenal side of endoplasmic reticulum membrane] + MHC HC:B2M:Erp57 [lumenal side of endoplasmic reticulum membrane] + CALR [lumenal side of endoplasmic reticulum membrane] + TAP [endoplasmic reticulum membrane] + TAPBP [lumenal side of endoplasmic reticulum membrane]
Outputs: MHC:B2M peptide loading complex [endoplasmic reticulum membrane]
Where:
  TAP = complex of TAP2, TAP1
  MHC:B2M peptide loading complex = complex of MHC HC:B2M:Erp57, BAP31 oligomer, CALR, TAP, TAPBP
References, PMID: 14718384, 19361863, 16465444, 15286279, 19119025, 19426129
Followed by: step 6

3. Binding of newly synthesized MHC class I heavy chain (HC) with calnexin
Inputs: monoglucosylated MHC class I HC + Chaperones calnexin/BiP
Outputs: monoglucosylated MHC class I HC:Calnexin/BiP
Takes place in: lumenal side of endoplasmic reticulum membrane
References, PMID: 9605141, 7876241, 11470776, 7642652, 12495737, 11160214, 11514579, 10777614

4. Transport of Antigen peptide in to ER
Inputs: H2O [cytosol] + oligopeptide fragment (8-16aa) [cytosol] + 2 ATP [cytosol]
Outputs: 2 ADP [cytosol] + oligopeptide fragment [endoplasmic reticulum lumen] + 2 Pi [cytosol]
Catalysed by: TAP [endoplasmic reticulum membrane], ABC-type peptide antigen transporter activity (EC 7.4.2.14)
Where:
  oligopeptide fragment (8-16aa) = oligopeptide
  oligopeptide fragment = oligopeptide
References, PMID: 8342042, 19261456, 12645939, 10600378
Follows, from another pathway: Proteasomal cleavage of substrate (in Antigen processing: Ubiquitination & Proteasome degradation); Trimming of N-ter extended precursor fragments by cytosolic aminopeptidases (in Antigen processing: Ubiquitination & Proteasome degradation); Proteasomal clevage of exogenous antigen (immunoproteasome catalyst) (in Cross-presentation of soluble exogenous antigens (endosomes)); Proteasomal cleavage of intracellular substrate (immunoproteasome catalyst) (in Antigen processing: Ub, ATP-independent proteasomal degradation); Proteasomal cleavage of intracellular substrate (PA28-alpha-beta-20S proteasome catalyst) (in Antigen processing: Ub, ATP-independent proteasomal degradation)
Followed by: step 5

5. Trimming of peptides in ER
Inputs: oligopeptide fragment
Outputs: L-amino acid + oligopeptide
Takes place in: endoplasmic reticulum lumen
Catalysed by: ERAP1, endopeptidase activity
Where:
  L-amino acid = L-alpha-amino acid zwitterion
References, PMID: 17088086, 12436110, 12436109
Followed by: step 6

6. Loading of antigenic peptides on to class I MHC
Inputs: MHC:B2M peptide loading complex [endoplasmic reticulum membrane] + oligopeptide [endoplasmic reticulum lumen]
Outputs: Antigenic peptide:MHC:B2M peptide loading complex [endoplasmic reticulum membrane]
Where:
  Antigenic peptide:MHC:B2M peptide loading complex = complex of MHC:B2M peptide loading complex, oligopeptide
References, PMID: 19851281, 2038058, 17656363, 21050182, 16473882
Followed by: step 7

7. Dissociation of the Antigenic peptide:MHC:B2M peptide loading complex
Inputs: Antigenic peptide:MHC:B2M peptide loading complex [endoplasmic reticulum membrane]
Outputs: CALR [lumenal side of endoplasmic reticulum membrane] + Antigen peptide bound class I MHC:BAP31 oligomer [lumenal side of endoplasmic reticulum membrane] + Erp57 (Pdia3) [endoplasmic reticulum lumen] + TAP [endoplasmic reticulum membrane] + TAPBP [lumenal side of endoplasmic reticulum membrane]
Where:
  Antigen peptide bound class I MHC:BAP31 oligomer = complex of BAP31 oligomer, Peptide bound class I MHC
  Peptide bound class I MHC = complex of B2M(21-119), monoglucosylated MHC class I HC, oligopeptide
References, PMID: 19851281, 2038058, 17656363, 21050182, 16473882
Followed by: step 8

8. Transport of MHC heterotrimer to ER exit site
Inputs: Antigen peptide bound class I MHC:BAP31 oligomer
Outputs: BAP31 oligomer + Peptide bound class I MHC
Takes place in: lumenal side of endoplasmic reticulum membrane
References, PMID: 14718384, 19342655, 11163199, 17056546

9. Recruitment of Sec31p:Sec13p to prebudding complex and formation of COPII vesicle
Inputs: Sar1p:GTP:Sec23p:Sec24p:Ag bound MHC class I [lumenal side of endoplasmic reticulum membrane] + SEC13 [cytosol] + SEC31A [cytosol]
Outputs: COPII vesicle with MHC class I [lumenal side of endoplasmic reticulum membrane]
Where:
  Sar1p:GTP:Sec23p:Sec24p:Ag bound MHC class I = complex of SEC23:SEC24, SAR1B:GTP, Peptide bound class I MHC
  SEC23:SEC24 = complex of Sec23a, SEC24
  SEC24 = any of SEC24A, SEC24B, SEC24C, SEC24D
  SAR1B:GTP = complex of GTP, SAR1B
  COPII vesicle with MHC class I = complex of Sar1p:GTP:Sec23p:Sec24p:Ag bound MHC class I, Sec13p:Sec31p Complex
  Sec13p:Sec31p Complex = complex of SEC31A, SEC13
References, PMID: 10982397, 17316621, 10825291
Followed by: step 10

10. Budding of COPII coated vesicle
Inputs: COPII vesicle with MHC class I [lumenal side of endoplasmic reticulum membrane]
Outputs: COPII vesicle with MHC class I [ER to Golgi transport vesicle membrane]
References, PMID: 10982397, 10825291
Followed by: step 11

11. Disassembly of COPII coated vesicle
Inputs: H2O [cytosol] + GDP [cytosol] + COPII vesicle with MHC class I [ER to Golgi transport vesicle membrane]
Outputs: Antigen peptide bound class I MHC [ER to Golgi transport vesicle membrane] + GTP [cytosol] + SEC13 [cytosol] + SEC23A [cytosol] + SAR1B:GDP [cytosol] + SEC24 [cytosol] + SEC31A [cytosol]
Catalysed by: COPII [ER to Golgi transport vesicle membrane], GTPase activity (active unit: SAR1B) (EC 3.6.5.-)
Where:
  Antigen peptide bound class I MHC = complex of Antigen peptide, B2M(21-119), monoglucosylated MHC class I HC
  SAR1B:GDP = complex of SAR1B, GDP
  COPII = complex of SAR1B, SEC23:SEC24, Sec13p:Sec31p Complex
References, PMID: 10982397, 17316621, 10825291
Followed by: step 12

12. Journey of cargo through Golgi complex
Inputs: Antigen peptide bound class I MHC [ER to Golgi transport vesicle membrane]
Outputs: Antigen peptide bound class I MHC [Golgi membrane]
References, PMID: 20605430, 19193869, 15927284, 19575639
Followed by: step 13

13. Expression of peptide bound class I MHC on cell surface
Inputs: Antigen peptide bound class I MHC [Golgi membrane]
Outputs: Antigen peptide bound class I MHC [plasma membrane]
References, PMID: 20605430, 19193869, 11163199

14. Coat Assembly
Inputs: SAR1B:GTP [endoplasmic reticulum membrane] + SEC23:SEC24 [cytosol]
Outputs: SAR1B:GTP:SEC23:SEC24 [endoplasmic reticulum membrane]
Where:
  SAR1B:GTP:SEC23:SEC24 = complex of SEC23:SEC24, SAR1B:GTP
References, PMID: 10982397, 10825291

Participating genes (33): B2m, Calr, Canx, Erap1, H2-M1, H2-M10.1, H2-M10.2, H2-M10.3, H2-M10.4, H2-M10.5, H2-M10.6, H2-M11, H2-M2, H2-M3, H2-M5, H2-M9, H2-Q10, H2-Q7, H2-T22, H2-T3, Hspa5, Pdia3, Sar1b, Sec13, Sec23a, Sec24a, Sec24b, Sec24c, Sec24d, Sec31a, Tap1, Tap2, Tapbp